A KEGG organism pathway
Organism: Methylobacterium oryzae (Prokaryotes > Bacteria > Alphaproteobacteria > Methylobacterium)
Derived from the reference map by orthology, which does not show that the pathway is active here.

[Reaction sequence 1]
(1) Acetyl-[acyl-carrier protein] + Malonyl-[acyl-carrier protein] => Acetoacetyl-[acp]. Acetyl-[acyl-carrier protein] + Malonyl-[acyl-carrier protein] <=> Acetoacetyl-[acp] + CO2 + Acyl-carrier protein (R04355, EC 2.3.1.179, 2.3.1.41). Catalysed by 3-oxoacyl-[acyl-carrier-protein] synthase I: MOC_3049; 3-oxoacyl-[acyl-carrier-protein] synthase II: MOC_2305, MOC_3449, MOC_5723.
(2) Acetoacetyl-[acp] <=> (3R)-3-Hydroxybutanoyl-[acyl-carrier protein]. (3R)-3-Hydroxybutanoyl-[acyl-carrier protein] + NADP+ <=> Acetoacetyl-[acp] + NADPH + H+ (R04533, EC 1.1.1.100). Catalysed by 3-oxoacyl-[acyl-carrier protein] reductase: MOC_3218, MOC_0585, fabG (MOC_2303), MOC_2118, MOC_0542, MOC_3448, MOC_0518.
(3) (3R)-3-Hydroxybutanoyl-[acyl-carrier protein] <=> But-2-enoyl-[acyl-carrier protein]. (3R)-3-Hydroxybutanoyl-[acyl-carrier protein] <=> But-2-enoyl-[acyl-carrier protein] + H2O (R04428, EC 4.2.1.59). Catalysed by 3-hydroxyacyl-[acyl-carrier protein] dehydratase / trans-2-decenoyl-[acyl-carrier protein] isomerase: fabA (MOC_3050); 3-hydroxyacyl-[acyl-carrier-protein] dehydratase: fabZ (MOC_5722), MOC_3949.
(4) But-2-enoyl-[acyl-carrier protein] <=> Butyryl-[acp]. Butyryl-[acp] + NAD+ <=> But-2-enoyl-[acyl-carrier protein] + NADH + H+ (R04429, EC 1.3.1.9). Catalysed by enoyl-[acyl-carrier protein] reductase I: MOC_6103, MOC_3047. Alternatively: Butyryl-[acp] + NADP+ <=> But-2-enoyl-[acyl-carrier protein] + NADPH + H+ (R04430, EC 1.3.1.10). Catalysed by enoyl-[acyl-carrier protein] reductase I: MOC_6103, MOC_3047.
(5) Butyryl-[acp] + Malonyl-[acyl-carrier protein] => 3-Oxohexanoyl-[acp]. Butyryl-[acp] + Malonyl-[acyl-carrier protein] <=> 3-Oxohexanoyl-[acp] + CO2 + Acyl-carrier protein (R04952, EC 2.3.1.179, 2.3.1.41). Catalysed by 3-oxoacyl-[acyl-carrier-protein] synthase I: MOC_3049; 3-oxoacyl-[acyl-carrier-protein] synthase II: MOC_2305, MOC_3449, MOC_5723.
(6) 3-Oxohexanoyl-[acp] <=> (3R)-3-Hydroxyhexanoyl-[acyl-carrier protein]. (3R)-3-Hydroxyhexanoyl-[acyl-carrier protein] + NADP+ <=> 3-Oxohexanoyl-[acp] + NADPH + H+ (R04953, EC 1.1.1.100). Catalysed by 3-oxoacyl-[acyl-carrier protein] reductase: MOC_3218, MOC_0585, fabG, MOC_2118, MOC_0542, MOC_3448, MOC_0518.
(7) (3R)-3-Hydroxyhexanoyl-[acyl-carrier protein] <=> trans-Hex-2-enoyl-[acp]. (3R)-3-Hydroxyhexanoyl-[acyl-carrier protein] <=> trans-Hex-2-enoyl-[acp] + H2O (R04954, EC 4.2.1.59). Catalysed by 3-hydroxyacyl-[acyl-carrier protein] dehydratase / trans-2-decenoyl-[acyl-carrier protein] isomerase: fabA; 3-hydroxyacyl-[acyl-carrier-protein] dehydratase: fabZ, MOC_3949.
(8) trans-Hex-2-enoyl-[acp] <=> Hexanoyl-[acp]. Hexanoyl-[acp] + NAD+ <=> trans-Hex-2-enoyl-[acp] + NADH + H+ (R04955, EC 1.3.1.9). Catalysed by enoyl-[acyl-carrier protein] reductase I: MOC_6103, MOC_3047. Alternatively: Hexanoyl-[acp] + NADP+ <=> trans-Hex-2-enoyl-[acp] + NADPH + H+ (R04956, EC 1.3.1.10). Catalysed by enoyl-[acyl-carrier protein] reductase I: MOC_6103, MOC_3047.
(9) Hexanoyl-[acp] + Malonyl-[acyl-carrier protein] => 3-Oxooctanoyl-[acp]. Hexanoyl-[acp] + Malonyl-[acyl-carrier protein] <=> 3-Oxooctanoyl-[acp] + CO2 + Acyl-carrier protein (R04957, EC 2.3.1.179, 2.3.1.41). Catalysed by 3-oxoacyl-[acyl-carrier-protein] synthase I: MOC_3049; 3-oxoacyl-[acyl-carrier-protein] synthase II: MOC_2305, MOC_3449, MOC_5723.
(10) 3-Oxooctanoyl-[acp] <=> (3R)-3-Hydroxyoctanoyl-[acyl-carrier protein]. (3R)-3-Hydroxyoctanoyl-[acyl-carrier protein] + NADP+ <=> 3-Oxooctanoyl-[acp] + NADPH + H+ (R04536, EC 1.1.1.100). Catalysed by 3-oxoacyl-[acyl-carrier protein] reductase: MOC_3218, MOC_0585, fabG, MOC_2118, MOC_0542, MOC_3448, MOC_0518.
(11) (3R)-3-Hydroxyoctanoyl-[acyl-carrier protein] <=> trans-Oct-2-enoyl-[acp]. (3R)-3-Hydroxyoctanoyl-[acyl-carrier protein] <=> trans-Oct-2-enoyl-[acp] + H2O (R04537, EC 4.2.1.59). Catalysed by 3-hydroxyacyl-[acyl-carrier protein] dehydratase / trans-2-decenoyl-[acyl-carrier protein] isomerase: fabA; 3-hydroxyacyl-[acyl-carrier-protein] dehydratase: fabZ, MOC_3949.
(12) trans-Oct-2-enoyl-[acp] <=> Octanoyl-[acp]. Octanoyl-[acp] + NAD+ <=> trans-Oct-2-enoyl-[acp] + NADH + H+ (R04958, EC 1.3.1.9). Catalysed by enoyl-[acyl-carrier protein] reductase I: MOC_6103, MOC_3047. Alternatively: Octanoyl-[acp] + NADP+ <=> trans-Oct-2-enoyl-[acp] + NADPH + H+ (R04959, EC 1.3.1.10). Catalysed by enoyl-[acyl-carrier protein] reductase I: MOC_6103, MOC_3047.
(13) Octanoyl-[acp] + Malonyl-[acyl-carrier protein] => 3-Oxodecanoyl-[acp]. Octanoyl-[acp] + Malonyl-[acyl-carrier protein] <=> 3-Oxodecanoyl-[acp] + CO2 + Acyl-carrier protein (R04960, EC 2.3.1.179, 2.3.1.41). Catalysed by 3-oxoacyl-[acyl-carrier-protein] synthase I: MOC_3049; 3-oxoacyl-[acyl-carrier-protein] synthase II: MOC_2305, MOC_3449, MOC_5723.
(14) 3-Oxodecanoyl-[acp] <=> (3R)-3-Hydroxydecanoyl-[acyl-carrier protein]. (3R)-3-Hydroxydecanoyl-[acyl-carrier protein] + NADP+ <=> 3-Oxodecanoyl-[acp] + NADPH (R04534, EC 1.1.1.100). Catalysed by 3-oxoacyl-[acyl-carrier protein] reductase: MOC_3218, MOC_0585, fabG, MOC_2118, MOC_0542, MOC_3448, MOC_0518.
(15) (3R)-3-Hydroxydecanoyl-[acyl-carrier protein] <=> trans-Dec-2-enoyl-[acp]. (3R)-3-Hydroxydecanoyl-[acyl-carrier protein] <=> trans-Dec-2-enoyl-[acp] + H2O (R04535, EC 4.2.1.59). Catalysed by 3-hydroxyacyl-[acyl-carrier protein] dehydratase / trans-2-decenoyl-[acyl-carrier protein] isomerase: fabA; 3-hydroxyacyl-[acyl-carrier-protein] dehydratase: fabZ, MOC_3949.
(16) trans-Dec-2-enoyl-[acp] <=> Decanoyl-[acp]. Decanoyl-[acp] + NAD+ <=> trans-Dec-2-enoyl-[acp] + NADH + H+ (R04961, EC 1.3.1.9). Catalysed by enoyl-[acyl-carrier protein] reductase I: MOC_6103, MOC_3047. Alternatively: Decanoyl-[acp] + NADP+ <=> trans-Dec-2-enoyl-[acp] + NADPH + H+ (R04962, EC 1.3.1.10). Catalysed by enoyl-[acyl-carrier protein] reductase I: MOC_6103, MOC_3047.
(17) Decanoyl-[acp] + Malonyl-[acyl-carrier protein] => 3-Oxododecanoyl-[acp]. Decanoyl-[acp] + Malonyl-[acyl-carrier protein] <=> 3-Oxododecanoyl-[acp] + CO2 + Acyl-carrier protein (R04963, EC 2.3.1.179, 2.3.1.41). Catalysed by 3-oxoacyl-[acyl-carrier-protein] synthase I: MOC_3049; 3-oxoacyl-[acyl-carrier-protein] synthase II: MOC_2305, MOC_3449, MOC_5723.
(18) 3-Oxododecanoyl-[acp] <=> (3R)-3-Hydroxydodecanoyl-[acyl-carrier protein]. (3R)-3-Hydroxydodecanoyl-[acyl-carrier protein] + NADP+ <=> 3-Oxododecanoyl-[acp] + NADPH + H+ (R04964, EC 1.1.1.100). Catalysed by 3-oxoacyl-[acyl-carrier protein] reductase: MOC_3218, MOC_0585, fabG, MOC_2118, MOC_0542, MOC_3448, MOC_0518.
(19) (3R)-3-Hydroxydodecanoyl-[acyl-carrier protein] <=> trans-Dodec-2-enoyl-[acp]. (3R)-3-Hydroxydodecanoyl-[acyl-carrier protein] <=> trans-Dodec-2-enoyl-[acp] + H2O (R04965, EC 4.2.1.59). Catalysed by 3-hydroxyacyl-[acyl-carrier protein] dehydratase / trans-2-decenoyl-[acyl-carrier protein] isomerase: fabA; 3-hydroxyacyl-[acyl-carrier-protein] dehydratase: fabZ, MOC_3949.
(20) trans-Dodec-2-enoyl-[acp] <=> Dodecanoyl-[acyl-carrier protein]. Dodecanoyl-[acyl-carrier protein] + NAD+ <=> trans-Dodec-2-enoyl-[acp] + NADH + H+ (R04724, EC 1.3.1.9). Catalysed by enoyl-[acyl-carrier protein] reductase I: MOC_6103, MOC_3047. Alternatively: Dodecanoyl-[acyl-carrier protein] + NADP+ <=> trans-Dodec-2-enoyl-[acp] + NADPH + H+ (R04725, EC 1.3.1.10). Catalysed by enoyl-[acyl-carrier protein] reductase I: MOC_6103, MOC_3047.
(21) Dodecanoyl-[acyl-carrier protein] + Malonyl-[acyl-carrier protein] => 3-Oxotetradecanoyl-[acp]. Dodecanoyl-[acyl-carrier protein] + Malonyl-[acyl-carrier protein] <=> 3-Oxotetradecanoyl-[acp] + CO2 + Acyl-carrier protein (R04726, EC 2.3.1.179, 2.3.1.41). Catalysed by 3-oxoacyl-[acyl-carrier-protein] synthase I: MOC_3049; 3-oxoacyl-[acyl-carrier-protein] synthase II: MOC_2305, MOC_3449, MOC_5723.
(22) 3-Oxotetradecanoyl-[acp] <=> (3R)-3-Hydroxytetradecanoyl-[acyl-carrier protein]. (3R)-3-Hydroxytetradecanoyl-[acyl-carrier protein] + NADP+ <=> 3-Oxotetradecanoyl-[acp] + NADPH + H+ (R04566, EC 1.1.1.100). Catalysed by 3-oxoacyl-[acyl-carrier protein] reductase: MOC_3218, MOC_0585, fabG, MOC_2118, MOC_0542, MOC_3448, MOC_0518.
(23) (3R)-3-Hydroxytetradecanoyl-[acyl-carrier protein] <=> trans-Tetradec-2-enoyl-[acp]. (3R)-3-Hydroxytetradecanoyl-[acyl-carrier protein] <=> trans-Tetradec-2-enoyl-[acp] + H2O (R04568, EC 4.2.1.59). Catalysed by 3-hydroxyacyl-[acyl-carrier protein] dehydratase / trans-2-decenoyl-[acyl-carrier protein] isomerase: fabA; 3-hydroxyacyl-[acyl-carrier-protein] dehydratase: fabZ, MOC_3949.
(24) trans-Tetradec-2-enoyl-[acp] <=> Tetradecanoyl-[acp]. Tetradecanoyl-[acp] + NAD+ <=> trans-Tetradec-2-enoyl-[acp] + NADH + H+ (R04966, EC 1.3.1.9). Catalysed by enoyl-[acyl-carrier protein] reductase I: MOC_6103, MOC_3047. Alternatively: Tetradecanoyl-[acp] + NADP+ <=> trans-Tetradec-2-enoyl-[acp] + NADPH + H+ (R04967, EC 1.3.1.10). Catalysed by enoyl-[acyl-carrier protein] reductase I: MOC_6103, MOC_3047.
(25) Tetradecanoyl-[acp] + Malonyl-[acyl-carrier protein] => 3-Oxohexadecanoyl-[acp]. Tetradecanoyl-[acp] + Malonyl-[acyl-carrier protein] <=> 3-Oxohexadecanoyl-[acp] + CO2 + Acyl-carrier protein (R04968, EC 2.3.1.179, 2.3.1.41). Catalysed by 3-oxoacyl-[acyl-carrier-protein] synthase I: MOC_3049; 3-oxoacyl-[acyl-carrier-protein] synthase II: MOC_2305, MOC_3449, MOC_5723.
(26) 3-Oxohexadecanoyl-[acp] <=> (3R)-3-Hydroxypalmitoyl-[acyl-carrier protein]. (3R)-3-Hydroxypalmitoyl-[acyl-carrier protein] + NADP+ <=> 3-Oxohexadecanoyl-[acp] + NADPH + H+ (R04543, EC 1.1.1.100). Catalysed by 3-oxoacyl-[acyl-carrier protein] reductase: MOC_3218, MOC_0585, fabG, MOC_2118, MOC_0542, MOC_3448, MOC_0518.
(27) (3R)-3-Hydroxypalmitoyl-[acyl-carrier protein] <=> trans-Hexadec-2-enoyl-[acp]. (3R)-3-Hydroxypalmitoyl-[acyl-carrier protein] <=> trans-Hexadec-2-enoyl-[acp] + H2O (R04544, EC 4.2.1.59). Catalysed by 3-hydroxyacyl-[acyl-carrier protein] dehydratase / trans-2-decenoyl-[acyl-carrier protein] isomerase: fabA; 3-hydroxyacyl-[acyl-carrier-protein] dehydratase: fabZ, MOC_3949.
(28) trans-Hexadec-2-enoyl-[acp] <=> Hexadecanoyl-[acp]. Hexadecanoyl-[acp] + NAD+ <=> trans-Hexadec-2-enoyl-[acp] + NADH + H+ (R04969, EC 1.3.1.9). Catalysed by enoyl-[acyl-carrier protein] reductase I: MOC_6103, MOC_3047. Alternatively: Hexadecanoyl-[acp] + NADP+ <=> trans-Hexadec-2-enoyl-[acp] + NADPH + H+ (R04970, EC 1.3.1.10). Catalysed by enoyl-[acyl-carrier protein] reductase I: MOC_6103, MOC_3047.

[Reaction sequence 2 (genes listed for only part of it)]
(1) Acetyl-CoA <=> Malonyl-CoA. ATP + Acetyl-CoA + HCO3- <=> ADP + Orthophosphate + Malonyl-CoA (R00742, EC 6.4.1.2). Catalysed by acetyl-CoA carboxylase, biotin carboxylase subunit: accC (MOC_3072); acetyl-CoA carboxylase carboxyl transferase subunit alpha: accA (MOC_2268); acetyl-CoA carboxylase carboxyl transferase subunit beta: accD (MOC_3888); acetyl-CoA carboxylase biotin carboxyl carrier protein: accB (MOC_3071).
(2) Malonyl-CoA => Malonyl-[acyl-carrier protein]. Malonyl-CoA + Acyl-carrier protein <=> CoA + Malonyl-[acyl-carrier protein] (R01626, EC 2.3.1.39). Catalysed by [acyl-carrier-protein] S-malonyltransferase: fabD (MOC_2302), MOC_0179.
(3) From the substrate of step 1: Acetyl-CoA => Acetyl-[acyl-carrier protein]. Reaction R01624. No gene is listed for this step.
(4) Acetyl-[acyl-carrier protein] + Malonyl-[acyl-carrier protein] => Acetoacetyl-[acp]. Reaction R04355 (MOC_3049, MOC_2305, MOC_3449, MOC_5723), as in step 1 of reaction sequence 1.
* Alternative to steps 3-4: Acetyl-CoA + Malonyl-[acyl-carrier protein] => Acetoacetyl-[acp]. Acetyl-CoA + Malonyl-[acyl-carrier protein] <=> Acetoacetyl-[acp] + CoA + CO2 (R10707, EC 2.3.1.180). Catalysed by 3-oxoacyl-[acyl-carrier-protein] synthase III: MOC_4530, MOC_1429.

[Further reactions]
* Hexadecanoic acid => Palmitoyl-CoA. ATP + Hexadecanoic acid + CoA <=> AMP + Palmitoyl-CoA + Diphosphate (R01280, EC 6.2.1.3). Catalysed by long-chain-fatty-acid---CoA ligase: MOC_0264, MOC_0716.
* Acyl-[acyl-carrier protein] + Malonyl-[acyl-carrier protein] => 3-Oxoacyl-[acyl-carrier protein]. Acyl-[acyl-carrier protein] + Malonyl-[acyl-carrier protein] <=> 3-Oxoacyl-[acyl-carrier protein] + CO2 + Acyl-carrier protein (R02768, EC 2.3.1.179, 2.3.1.41). Catalysed by 3-oxoacyl-[acyl-carrier-protein] synthase I: MOC_3049; 3-oxoacyl-[acyl-carrier-protein] synthase II: MOC_2305, MOC_3449, MOC_5723.
* 3-Oxoacyl-[acyl-carrier protein] <=> (3R)-3-Hydroxyacyl-[acyl-carrier protein]. (3R)-3-Hydroxyacyl-[acyl-carrier protein] + NADP+ <=> 3-Oxoacyl-[acyl-carrier protein] + NADPH + H+ (R02767, EC 1.1.1.100). Catalysed by 3-oxoacyl-[acyl-carrier protein] reductase: MOC_3218, MOC_0585, fabG, MOC_2118, MOC_0542, MOC_3448, MOC_0518.
* (3R)-3-Hydroxyacyl-[acyl-carrier protein] <=> trans-2,3-Dehydroacyl-[acyl-carrier protein]. (3R)-3-Hydroxyacyl-[acyl-carrier protein] <=> trans-2,3-Dehydroacyl-[acyl-carrier protein] + H2O (R10208, EC 4.2.1.59). Catalysed by 3-hydroxyacyl-[acyl-carrier protein] dehydratase / trans-2-decenoyl-[acyl-carrier protein] isomerase: fabA; 3-hydroxyacyl-[acyl-carrier-protein] dehydratase: fabZ, MOC_3949.
* trans-2,3-Dehydroacyl-[acyl-carrier protein] <=> Acyl-[acyl-carrier protein]. Acyl-[acyl-carrier protein] + NAD+ <=> trans-2,3-Dehydroacyl-[acyl-carrier protein] + NADH + H+ (R01403, EC 1.3.1.9). Catalysed by enoyl-[acyl-carrier protein] reductase I: MOC_6103, MOC_3047.
* trans-2,3-Dehydroacyl-[acyl-carrier protein] <=> Acyl-[acyl-carrier protein]. Acyl-[acyl-carrier protein] + NADP+ <=> trans-2,3-Dehydroacyl-[acyl-carrier protein] + NADPH + H+ (R01404, EC 1.3.1.10). Catalysed by enoyl-[acyl-carrier protein] reductase I: MOC_6103, MOC_3047.
* Hexadecanoyl-[acp] + Malonyl-[acyl-carrier protein] => 3-Oxostearoyl-[acp]. Hexadecanoyl-[acp] + Malonyl-[acyl-carrier protein] <=> 3-Oxostearoyl-[acp] + Acyl-carrier protein + CO2 (R07762, EC 2.3.1.179, 2.3.1.41). Catalysed by 3-oxoacyl-[acyl-carrier-protein] synthase I: MOC_3049; 3-oxoacyl-[acyl-carrier-protein] synthase II: MOC_2305, MOC_3449, MOC_5723.
* 3-Oxostearoyl-[acp] <=> (3R)-3-Hydroxyoctadecanoyl-[acyl-carrier protein]. 3-Oxostearoyl-[acp] + NADPH + H+ <=> (3R)-3-Hydroxyoctadecanoyl-[acyl-carrier protein] + NADP+ (R07763, EC 1.1.1.100). Catalysed by 3-oxoacyl-[acyl-carrier protein] reductase: MOC_3218, MOC_0585, fabG, MOC_2118, MOC_0542, MOC_3448, MOC_0518.
* (3R)-3-Hydroxyoctadecanoyl-[acyl-carrier protein] <=> (2E)-Octadecenoyl-[acp]. (3R)-3-Hydroxyoctadecanoyl-[acyl-carrier protein] <=> (2E)-Octadecenoyl-[acp] + H2O (R07764, EC 2.3.1.-, 4.2.1.-). Catalysed by 3-hydroxyacyl-[acyl-carrier-protein] dehydratase: fabZ, MOC_3949.
* (2E)-Octadecenoyl-[acp] <=> Octadecanoyl-[acyl-carrier protein]. (2E)-Octadecenoyl-[acp] + NADH + H+ <=> Octadecanoyl-[acyl-carrier protein] + NAD+ (R07765, EC 1.3.1.9). Catalysed by enoyl-[acyl-carrier protein] reductase I: MOC_6103, MOC_3047.
* trans-Dec-2-enoyl-[acp] <=> cis-Dec-3-enoyl-[acp] (R07639, EC 5.3.3.14). Catalysed by 3-hydroxyacyl-[acyl-carrier protein] dehydratase / trans-2-decenoyl-[acyl-carrier protein] isomerase: fabA.
* Long-chain fatty acid => Long-chain acyl-CoA. ATP + Long-chain fatty acid + CoA <=> AMP + Diphosphate + Long-chain acyl-CoA (R00390, EC 6.2.1.3). Catalysed by long-chain-fatty-acid---CoA ligase: MOC_0264, MOC_0716.

[Other genes on the map]
* acpP (MOC_2304): Acyl carrier protein [K02078]

This pathway is Fatty acid biosynthesis - Methylobacterium oryzae.
KEGG pathway mor00061
Class: Metabolism > Lipid metabolism

[Modules complete in this genome]
* beta-Oxidation, acyl-CoA synthesis (M00086)
* Fatty acid biosynthesis, initiation (M00082)
* Fatty acid biosynthesis, elongation (M00083)
